Molybdopterin biosynthesis in Micromonospora robiginosa

Class: Cofactor biosynthesis. Proteins placed by automatic annotation (unreviewed entries).

Member: molybdopterin molybdotransferase (EC 2.10.1.1). Genes: H1D33_06680 (A0A7L6B984), H1D33_10210 (A0A7L6BBD5)
  adenylyl-molybdopterin + molybdate = Mo-molybdopterin + AMP + H(+) [RHEA:35047]
Member: GTP 3',8-cyclase (EC 4.1.99.22). Genes: moaA (H1D33_06620, A0A7L6B9C8)
  GTP + AH2 + S-adenosyl-L-methionine = (8S)-3',8-cyclo-7,8-dihydroguanosine 5'-triphosphate + 5'-deoxyadenosine + L-methionine + A + H(+) [RHEA:49576]
Member: cyclic pyranopterin monophosphate synthase (EC 4.6.1.17). Genes: moaC (H1D33_06690, A0A7L6B9L8)
  (8S)-3',8-cyclo-7,8-dihydroguanosine 5'-triphosphate = cyclic pyranopterin phosphate + diphosphate [RHEA:49580]
